Galactose metabolism in Rhizobacter gummiphilus

Class: Carbohydrate metabolism. Proteins placed by automatic annotation (unreviewed entries).

Member: UDP-glucose 4-epimerase (EC 5.1.3.2). Genes: A4W93_21005 (A0A1W6LDC7)
  UDP-alpha-D-glucose = UDP-alpha-D-galactose [RHEA:22168]
